Inositol phosphate metabolism - Polymorphobacter sp. PAMC 29334
KEGG pathway poq00562
Organism: Polymorphobacter sp. PAMC 29334 (Prokaryotes > Bacteria > Alphaproteobacteria > Polymorphobacter)
The steps and any description are KEGG's general ones. This genome's genes are matched to them by orthology.
Only part of this genome's gene assignments is listed here.
Class: Metabolism > Carbohydrate metabolism

Reactions
- 1D-myo-Inositol 3-phosphate => myo-Inositol. 1D-myo-Inositol 3-phosphate + H2O <=> myo-Inositol + Orthophosphate (R01187, EC 3.1.3.25). Catalysed by myo-inositol-1(or 4)-monophosphatase: KZX46_14460.
- Inositol 1-phosphate => myo-Inositol. Inositol 1-phosphate + H2O <=> myo-Inositol + Orthophosphate (R01185, EC 3.1.3.25). Catalysed by myo-inositol-1(or 4)-monophosphatase: KZX46_14460.
- Glycerone phosphate => D-Glyceraldehyde 3-phosphate. D-Glyceraldehyde 3-phosphate <=> Glycerone phosphate (R01015, EC 5.3.1.1). Catalysed by triosephosphate isomerase (TIM): tpiA (KZX46_01750), tpiA (KZX46_14675).
- myo-Inositol 4-phosphate => myo-Inositol. myo-Inositol 4-phosphate + H2O <=> myo-Inositol + Orthophosphate (R01186, EC 3.1.3.25). Catalysed by myo-inositol-1(or 4)-monophosphatase: KZX46_14460.
